Peptidyl-diphthamide biosynthesis in Cytospora chrysosperma

Class: Protein modification. Proteins placed by automatic annotation (unreviewed entries).

Member: 2-(3-amino-3-carboxypropyl)histidine synthase (EC 2.5.1.108). Genes: VSDG_03259 (A0A423WB31)
  L-histidyl-[translation elongation factor 2] + S-adenosyl-L-methionine = 2-[(3S)-amino-3-carboxypropyl]-L-histidyl-[translation elongation factor 2] + S-methyl-5'-thioadenosine + H(+) [RHEA:36783]
Member: diphthine methyl ester synthase (EC 2.1.1.314). Genes: VSDG_02642 (A0A423WCJ9)
  2-[(3S)-amino-3-carboxypropyl]-L-histidyl-[translation elongation factor 2] + 4 S-adenosyl-L-methionine = diphthine methyl ester-[translation elongation factor 2] + 4 S-adenosyl-L-homocysteine + 3 H(+) [RHEA:42652]
Member. Genes: VSDG_00910 (A0A423WLS6)
  2 [3Fe-4S](0)-[protein] + 2 Fe(2+)-[Dph3] + NADH = 2 [4Fe-4S](1+)-[protein] + 2 [Dph3] + NAD(+) + H(+) [RHEA:71239]
  [3Fe-4S](1+)-[protein] + Fe(2+)-[Dph3] = [3Fe-4S](0)-[protein] + Fe(3+)-[Dph3] [RHEA:71235]
Other members. Genes: VSDG_05175 (A0A423VXL6)
